Starch and sucrose metabolism - Phenylobacterium parvum
KEGG pathway phb00500
Organism: Phenylobacterium parvum (Prokaryotes > Bacteria > Alphaproteobacteria > Phenylobacterium)
Derived from the reference map by orthology, which does not show that the pathway is active here.
Only part of this genome's gene assignments is listed here.
Class: Metabolism > Carbohydrate metabolism

[Reactions]
* D-Glucose 1-phosphate => UDP-glucose. UTP + D-Glucose 1-phosphate <=> Diphosphate + UDP-glucose (R00289, EC 2.7.7.9). Catalysed by UTP--glucose-1-phosphate uridylyltransferase: HYN04_02255.
* D-Glucose 1-phosphate => CDP-glucose. CTP + D-Glucose 1-phosphate <=> Diphosphate + CDP-glucose (R00956, EC 2.7.7.33). Catalysed by glucose-1-phosphate cytidylyltransferase: rfbF (HYN04_10600).
* D-Glucose => D-Glucose 6-phosphate. ATP + D-Glucose <=> ADP + D-Glucose 6-phosphate (R00299, EC 2.7.1.2). Catalysed by glucokinase: glk (HYN04_10805).
* D-Fructose => D-Fructose 6-phosphate. ATP + D-Fructose <=> ADP + D-Fructose 6-phosphate (R00760, EC 2.7.1.4). Catalysed by fructokinase: HYN04_05125.
